Histidine metabolism - Neisseria wadsworthii
KEGG pathway nwd00340
Organism: Neisseria wadsworthii (Prokaryotes > Bacteria > Betaproteobacteria > Neisseria)
The steps and any description are KEGG's general ones. This genome's genes are matched to them by orthology.
Class: Metabolism > Amino acid metabolism

Histidine biosynthesis, PRPP => histidine (module M00026, complete in this genome)
Step 1: 5-Phospho-alpha-D-ribose 1-diphosphate <=> 1-(5-Phospho-D-ribosyl)-ATP. 1-(5-Phospho-D-ribosyl)-ATP + Diphosphate <=> ATP + 5-Phospho-alpha-D-ribose 1-diphosphate (R01071, EC 2.4.2.17). Catalysed by ATP phosphoribosyltransferase: H3L96_08595; ATP phosphoribosyltransferase regulatory subunit: H3L96_07685.
Step 2: 1-(5-Phospho-D-ribosyl)-ATP => Phosphoribosyl-AMP. 1-(5-Phospho-D-ribosyl)-ATP + H2O <=> Phosphoribosyl-AMP + Diphosphate (R04035, EC 3.6.1.31). Catalysed by phosphoribosyl-ATP pyrophosphohydrolase: H3L96_01625.
Step 3: Phosphoribosyl-AMP => 5-(5-Phospho-D-ribosylaminoformimino)-1-(5-phosphoribosyl)-imidazole-4-carboxamide. Phosphoribosyl-AMP + H2O <=> 5-(5-Phospho-D-ribosylaminoformimino)-1-(5-phosphoribosyl)-imidazole-4-carboxamide (R04037, EC 3.5.4.19). Catalysed by phosphoribosyl-AMP cyclohydrolase: hisI (H3L96_01630).
Step 4: 5-(5-Phospho-D-ribosylaminoformimino)-1-(5-phosphoribosyl)-imidazole-4-carboxamide <=> N-(5'-Phospho-D-1'-ribulosylformimino)-5-amino-1-(5''-phospho-D-ribosyl)-4-imidazolecarboxamide (R04640, EC 5.3.1.16). Catalysed by phosphoribosylformimino-5-aminoimidazole carboxamide ribotide isomerase: hisA (H3L96_06110).
Step 5: N-(5'-Phospho-D-1'-ribulosylformimino)-5-amino-1-(5''-phospho-D-ribosyl)-4-imidazolecarboxamide => D-erythro-1-(Imidazol-4-yl)glycerol 3-phosphate. N-(5'-Phospho-D-1'-ribulosylformimino)-5-amino-1-(5''-phospho-D-ribosyl)-4-imidazolecarboxamide + L-Glutamine <=> D-erythro-1-(Imidazol-4-yl)glycerol 3-phosphate + 1-(5'-Phosphoribosyl)-5-amino-4-imidazolecarboxamide + L-Glutamate (R04558, EC 4.3.2.10). Catalysed by imidazole glycerol-phosphate synthase subunit HisF: hisF (H3L96_06120); imidazole glycerol-phosphate synthase subunit HisH: hisH (H3L96_06105).
Step 6: D-erythro-1-(Imidazol-4-yl)glycerol 3-phosphate => 3-(Imidazol-4-yl)-2-oxopropyl phosphate. D-erythro-1-(Imidazol-4-yl)glycerol 3-phosphate <=> 3-(Imidazol-4-yl)-2-oxopropyl phosphate + H2O (R03457, EC 4.2.1.19). Catalysed by imidazoleglycerol-phosphate dehydratase: hisB (H3L96_06100).
Step 7: 3-(Imidazol-4-yl)-2-oxopropyl phosphate <=> L-Histidinol phosphate. L-Histidinol phosphate + 2-Oxoglutarate <=> 3-(Imidazol-4-yl)-2-oxopropyl phosphate + L-Glutamate (R03243, EC 2.6.1.9). Catalysed by histidinol-phosphate aminotransferase: H3L96_06095.
Step 8: L-Histidinol phosphate => L-Histidinol. Reaction R03013. No gene is listed for this step.
Step 9: L-Histidinol => L-Histidinal. L-Histidinol + NAD+ <=> L-Histidinal + NADH + H+ (R03012, EC 1.1.1.23). Catalysed by histidinol dehydrogenase: hisD (H3L96_08605).
Step 10: L-Histidinal => L-Histidine. L-Histidinal + H2O + NAD+ <=> L-Histidine + NADH + H+ (R01163, EC 1.1.1.23). Catalysed by histidinol dehydrogenase: hisD.

Further reactions
* Imidazole-4-acetaldehyde => Imidazole-4-acetate. Imidazole-4-acetaldehyde + NAD+ + H2O <=> Imidazole-4-acetate + NADH + H+ (R04065, EC 1.2.1.3). Catalysed by aldehyde dehydrogenase (NAD+): H3L96_06235.

Modules complete in this genome
* Histidine biosynthesis, PRPP => histidine (M00026)
